# Purine metabolism - Salinibacter ruber DSM 13855
KEGG pathway sru00230
Organism: Salinibacter ruber DSM 13855 (Prokaryotes > Bacteria > Rhodothermota > Salinibacter)
Projected from a reference pathway through KEGG orthologs, so not all of it need apply to this organism.
Class: Metabolism > Nucleotide metabolism

De novo purine biosynthesis, PRPP + glutamine => IMP (module M00048, complete in this genome):
Step 1: 5-Phospho-alpha-D-ribose 1-diphosphate + L-Glutamine => 5-Phosphoribosylamine. 5-Phosphoribosylamine + Diphosphate + L-Glutamate <=> L-Glutamine + 5-Phospho-alpha-D-ribose 1-diphosphate + H2O (R01072, EC 2.4.2.14). Catalysed by amidophosphoribosyltransferase: purF (SRU_0897).
Step 2: 5-Phosphoribosylamine => 5'-Phosphoribosylglycinamide. ATP + 5-Phosphoribosylamine + Glycine <=> ADP + Orthophosphate + 5'-Phosphoribosylglycinamide (R04144, EC 6.3.4.13). Catalysed by phosphoribosylamine---glycine ligase: purD (SRU_1862).
Step 3: 5'-Phosphoribosylglycinamide => 5'-Phosphoribosyl-N-formylglycinamide. 10-Formyltetrahydrofolate + 5'-Phosphoribosylglycinamide <=> Tetrahydrofolate + 5'-Phosphoribosyl-N-formylglycinamide (R04325, EC 2.1.2.2). Catalysed by phosphoribosylglycinamide formyltransferase 1: purN (SRU_1638).
Step 4: 5'-Phosphoribosyl-N-formylglycinamide => 2-(Formamido)-N1-(5'-phosphoribosyl)acetamidine. ATP + 5'-Phosphoribosyl-N-formylglycinamide + L-Glutamine + H2O <=> ADP + Orthophosphate + 2-(Formamido)-N1-(5'-phosphoribosyl)acetamidine + L-Glutamate (R04463, EC 6.3.5.3). Catalysed by phosphoribosylformylglycinamidine synthase subunit PurS: purS (SRU_0963); phosphoribosylformylglycinamidine synthase subunit PurQ / glutaminase: purQ (SRU_0521); phosphoribosylformylglycinamidine synthase subunit PurL: purL (SRU_2656).
Step 5: 2-(Formamido)-N1-(5'-phosphoribosyl)acetamidine => Aminoimidazole ribotide. ATP + 2-(Formamido)-N1-(5'-phosphoribosyl)acetamidine <=> ADP + Orthophosphate + Aminoimidazole ribotide (R04208, EC 6.3.3.1). Catalysed by phosphoribosylformylglycinamidine cyclo-ligase: purM (SRU_1479).
Step 6: Aminoimidazole ribotide => 5-Carboxyamino-1-(5-phospho-D-ribosyl)imidazole. ATP + Aminoimidazole ribotide + HCO3- <=> ADP + Orthophosphate + 5-Carboxyamino-1-(5-phospho-D-ribosyl)imidazole (R07404, EC 6.3.4.18). Catalysed by 5-(carboxyamino)imidazole ribonucleotide synthase: purK (SRU_1620).
Step 7: 5-Carboxyamino-1-(5-phospho-D-ribosyl)imidazole <=> 1-(5-Phospho-D-ribosyl)-5-amino-4-imidazolecarboxylate (R07405, EC 5.4.99.18). Catalysed by 5-(carboxyamino)imidazole ribonucleotide mutase: purE (SRU_1621).
Step 8: 1-(5-Phospho-D-ribosyl)-5-amino-4-imidazolecarboxylate <=> 1-(5'-Phosphoribosyl)-5-amino-4-(N-succinocarboxamide)-imidazole. ATP + 1-(5-Phospho-D-ribosyl)-5-amino-4-imidazolecarboxylate + L-Aspartate <=> ADP + Orthophosphate + 1-(5'-Phosphoribosyl)-5-amino-4-(N-succinocarboxamide)-imidazole (R04591, EC 6.3.2.6). Catalysed by phosphoribosylaminoimidazole-succinocarboxamide synthase: purC (SRU_1514).
Step 9: 1-(5'-Phosphoribosyl)-5-amino-4-(N-succinocarboxamide)-imidazole <=> 1-(5'-Phosphoribosyl)-5-amino-4-imidazolecarboxamide. 1-(5'-Phosphoribosyl)-5-amino-4-(N-succinocarboxamide)-imidazole <=> Fumarate + 1-(5'-Phosphoribosyl)-5-amino-4-imidazolecarboxamide (R04559, EC 4.3.2.2). Catalysed by adenylosuccinate lyase: purB (SRU_0386).
Step 10: 1-(5'-Phosphoribosyl)-5-amino-4-imidazolecarboxamide => 1-(5'-Phosphoribosyl)-5-formamido-4-imidazolecarboxamide. 10-Formyltetrahydrofolate + 1-(5'-Phosphoribosyl)-5-amino-4-imidazolecarboxamide <=> Tetrahydrofolate + 1-(5'-Phosphoribosyl)-5-formamido-4-imidazolecarboxamide (R04560, EC 2.1.2.3). Catalysed by phosphoribosylaminoimidazolecarboxamide formyltransferase / IMP cyclohydrolase: purH (SRU_1639).
Step 11: 1-(5'-Phosphoribosyl)-5-formamido-4-imidazolecarboxamide <=> IMP. IMP + H2O <=> 1-(5'-Phosphoribosyl)-5-formamido-4-imidazolecarboxamide (R01127, EC 3.5.4.10). Catalysed by phosphoribosylaminoimidazolecarboxamide formyltransferase / IMP cyclohydrolase: purH.

Guanine ribonucleotide biosynthesis, IMP => GDP,GTP (module M00050, complete in this genome):
Step 1: IMP => Xanthosine 5'-phosphate. IMP + NAD+ + H2O <=> Xanthosine 5'-phosphate + NADH + H+ (R01130, EC 1.1.1.205). Catalysed by IMP dehydrogenase: guaB (SRU_1496).
Step 2: Xanthosine 5'-phosphate => GMP. ATP + Xanthosine 5'-phosphate + Ammonia <=> AMP + Diphosphate + GMP (R01230, EC 6.3.5.2). Catalysed by GMP synthase (glutamine-hydrolysing): SRU_2075, guaA (SRU_0975), SRU_0762. Alternatively: ATP + Xanthosine 5'-phosphate + L-Glutamine + H2O <=> AMP + Diphosphate + GMP + L-Glutamate (R01231, EC 6.3.5.2). Catalysed by GMP synthase (glutamine-hydrolysing): SRU_2075, guaA, SRU_0762.
Step 3: GMP <=> GDP. ATP + GMP <=> ADP + GDP (R00332, EC 2.7.4.8). Catalysed by guanylate kinase: SRU_0030.
Step 4: GDP <=> GTP. ATP + GDP <=> ADP + GTP (R00330, EC 2.7.4.6). Catalysed by nucleoside-diphosphate kinase: ndk (SRU_1075).

Adenine ribonucleotide biosynthesis, IMP => ADP,ATP (module M00049, complete in this genome):
Step 1: IMP => N6-(1,2-Dicarboxyethyl)-AMP. GTP + IMP + L-Aspartate <=> GDP + Orthophosphate + N6-(1,2-Dicarboxyethyl)-AMP (R01135, EC 6.3.4.4). Catalysed by adenylosuccinate synthase: purA (SRU_1827).
Step 2: N6-(1,2-Dicarboxyethyl)-AMP => AMP. N6-(1,2-Dicarboxyethyl)-AMP <=> Fumarate + AMP (R01083, EC 4.3.2.2). Catalysed by adenylosuccinate lyase: purB.
Step 3: AMP <=> ADP. ATP + AMP <=> 2 ADP (R00127, EC 2.7.4.3). Catalysed by adenylate kinase: adk (SRU_1875).
Step 4: ADP <=> ATP. ATP + NDP <=> ADP + Nucleoside triphosphate (R00331, EC 2.7.4.6). Catalysed by nucleoside-diphosphate kinase: ndk.

Deoxyribonucleotide biosynthesis, ADP/GDP/CDP/UDP => dATP/dGTP/dCTP/dUTP (module M00053, complete in this genome):
Step 1: ADP => dADP. dADP + Thioredoxin disulfide + H2O <=> Thioredoxin + ADP (R02017, EC 1.17.4.1). Catalysed by ribonucleoside-diphosphate reductase alpha chain: SRU_0132, SRU_0300; ribonucleoside-diphosphate reductase beta chain: SRU_0131.
Step 2: dADP <=> dATP. ATP + dADP <=> ADP + dATP (R01137, EC 2.7.4.6). Catalysed by nucleoside-diphosphate kinase: ndk.
Step 3: New starting compound: GDP => dGDP. dGDP + Thioredoxin disulfide + H2O <=> GDP + Thioredoxin (R02019, EC 1.17.4.1). Catalysed by ribonucleoside-diphosphate reductase alpha chain: SRU_0132, SRU_0300; ribonucleoside-diphosphate reductase beta chain: SRU_0131.
Step 4: dGDP <=> dGTP. ATP + dGDP <=> ADP + dGTP (R01857, EC 2.7.4.6). Catalysed by nucleoside-diphosphate kinase: ndk.
Step 5: New starting compound: CDP => dCDP. dCDP + Thioredoxin disulfide + H2O <=> Thioredoxin + CDP (R02024, EC 1.17.4.1). Catalysed by ribonucleoside-diphosphate reductase alpha chain: SRU_0132, SRU_0300; ribonucleoside-diphosphate reductase beta chain: SRU_0131.
Step 6: dCDP => dCTP. ATP + dCDP <=> ADP + dCTP (R02326, EC 2.7.4.6). Catalysed by nucleoside-diphosphate kinase: ndk.
Step 7: New starting compound: UDP => dUDP. dUDP + Thioredoxin disulfide + H2O <=> Thioredoxin + UDP (R02018, EC 1.17.4.1). Catalysed by ribonucleoside-diphosphate reductase alpha chain: SRU_0132, SRU_0300; ribonucleoside-diphosphate reductase beta chain: SRU_0131.
Step 8: dUDP => dUTP. ATP + dUDP <=> ADP + dUTP (R02331, EC 2.7.4.6). Catalysed by nucleoside-diphosphate kinase: ndk.

Adenine ribonucleotide degradation, AMP => Urate (module M00958, partly present):
Step 1: AMP => IMP. Reaction R00181. No gene is listed for this step.
Step 2: IMP => Inosine. IMP + H2O <=> Inosine + Orthophosphate (R01126, EC 3.1.3.5). Catalysed by 5'-nucleotidase: SRU_1491; 5'/3'-nucleotidase: surE (SRU_1842).
Step 3: From the substrate of step 1: AMP => Adenosine. AMP + H2O <=> Adenosine + Orthophosphate (R00183, EC 3.1.3.5). Catalysed by 5'-nucleotidase: SRU_1491; 5'/3'-nucleotidase: surE.
Step 4: Adenosine => Inosine. Adenosine + H2O <=> Inosine + Ammonia (R01560, EC 3.5.4.4). Catalysed by adenosine deaminase: add (SRU_0673); purine-nucleoside/S-methyl-5'-thioadenosine phosphorylase / adenosine deaminase: SRU_2231.
Step 5: Inosine <=> Hypoxanthine. Inosine + Orthophosphate <=> Hypoxanthine + alpha-D-Ribose 1-phosphate (R01863, EC 2.4.2.1). Catalysed by purine-nucleoside phosphorylase: SRU_0692, deoD (SRU_2131); purine-nucleoside/S-methyl-5'-thioadenosine phosphorylase / adenosine deaminase: SRU_2231.
Step 6: Hypoxanthine => Xanthine. Reaction R01768 or R01769. No gene is listed for this step.
Step 7: Xanthine => Urate. Reaction R02103 or R02107. No gene is listed for this step.

Guanine ribonucleotide degradation, GMP => Urate (module M00959, partly present):
Step 1: GMP => Guanosine. GMP + H2O <=> Guanosine + Orthophosphate (R01227, EC 3.1.3.5). Catalysed by 5'-nucleotidase: SRU_1491; 5'/3'-nucleotidase: surE.
Step 2: Guanosine <=> Guanine. Guanosine + Orthophosphate <=> Guanine + alpha-D-Ribose 1-phosphate (R02147, EC 2.4.2.1). Catalysed by purine-nucleoside phosphorylase: SRU_0692, deoD; purine-nucleoside/S-methyl-5'-thioadenosine phosphorylase / adenosine deaminase: SRU_2231.
Step 3: Guanine => Xanthine. Guanine + H2O <=> Xanthine + Ammonia (R01676, EC 3.5.4.3). Catalysed by guanine deaminase: SRU_1323.
Step 4: Xanthine => Urate. Reaction R02103 or R02107. No gene is listed for this step.

Further reactions:
D-Ribose 5-phosphate => 5-Phospho-alpha-D-ribose 1-diphosphate. ATP + D-Ribose 5-phosphate <=> AMP + 5-Phospho-alpha-D-ribose 1-diphosphate (R01049, EC 2.7.6.1). Catalysed by ribose-phosphate pyrophosphokinase: prsA (SRU_0459), SRU_0815.
Adenine => Hypoxanthine. Adenine + H2O <=> Hypoxanthine + Ammonia (R01244, EC 3.5.4.2). Catalysed by adenine deaminase: ade (SRU_2375).
Hypoxanthine => IMP. IMP + Diphosphate <=> Hypoxanthine + 5-Phospho-alpha-D-ribose 1-diphosphate (R01132, EC 2.4.2.8). Catalysed by hypoxanthine phosphoribosyltransferase: hpt (SRU_1710).
Adenine <=> Deoxyadenosine. Deoxyadenosine + Orthophosphate <=> Adenine + 2-Deoxy-D-ribose 1-phosphate (R02557, EC 2.4.2.1). Catalysed by purine-nucleoside phosphorylase: SRU_0692, deoD.
Deoxyadenosine => dAMP. ATP + Deoxyadenosine <=> ADP + dAMP (R02089, EC 2.7.1.76). Catalysed by deoxyadenosine/deoxycytidine kinase: SRU_1265.
dAMP <=> dADP. ATP + dAMP <=> ADP + dADP (R01547, EC 2.7.4.3). Catalysed by adenylate kinase: adk.
dAMP <=> Deoxyadenosine. dAMP + H2O <=> Deoxyadenosine + Orthophosphate (R02088, EC 3.1.3.5). Catalysed by 5'-nucleotidase: SRU_1491; 5'/3'-nucleotidase: surE.
Deoxyadenosine => Deoxyinosine. Deoxyadenosine + H2O <=> Deoxyinosine + Ammonia (R02556, EC 3.5.4.4). Catalysed by adenosine deaminase: add.
Deoxyinosine <=> Hypoxanthine. Deoxyinosine + Orthophosphate <=> Hypoxanthine + 2-Deoxy-D-ribose 1-phosphate (R02748, EC 2.4.2.1). Catalysed by purine-nucleoside phosphorylase: SRU_0692, deoD.
Adenosine <=> Adenine. Adenosine + Orthophosphate <=> Adenine + alpha-D-Ribose 1-phosphate (R01561, EC 2.4.2.1). Catalysed by purine-nucleoside phosphorylase: SRU_0692, deoD; purine-nucleoside/S-methyl-5'-thioadenosine phosphorylase / adenosine deaminase: SRU_2231.
Xanthine => Xanthosine 5'-phosphate. Xanthosine 5'-phosphate + Diphosphate <=> Xanthine + 5-Phospho-alpha-D-ribose 1-diphosphate (R02142, EC 2.4.2.8). Catalysed by hypoxanthine phosphoribosyltransferase: hpt.
Xanthosine 5'-phosphate => Xanthosine. Xanthosine 5'-phosphate + H2O <=> Xanthosine + Orthophosphate (R02719, EC 3.1.3.5). Catalysed by 5'-nucleotidase: SRU_1491; 5'/3'-nucleotidase: surE.
Xanthosine <=> Xanthine. Xanthosine + Orthophosphate <=> Xanthine + alpha-D-Ribose 1-phosphate (R02297, EC 2.4.2.1). Catalysed by purine-nucleoside phosphorylase: SRU_0692, deoD.
ADP => P1,P4-Bis(5'-adenosyl)tetraphosphate. ADP + ATP <=> Orthophosphate + P1,P4-Bis(5'-adenosyl)tetraphosphate (R00126, EC 2.7.7.53). Catalysed by ATP adenylyltransferase: SRU_1066.
Guanine => GMP. GMP + Diphosphate <=> Guanine + 5-Phospho-alpha-D-ribose 1-diphosphate (R01229, EC 2.4.2.8). Catalysed by hypoxanthine phosphoribosyltransferase: hpt.
dGTP => dGMP. dGTP + H2O <=> dGMP + Diphosphate (R01855, EC 3.6.1.-). Catalysed by XTP/dITP diphosphohydrolase: rdgB (SRU_1172).
dGMP <=> Deoxyguanosine. dGMP + H2O <=> Deoxyguanosine + Orthophosphate (R01968, EC 3.1.3.5). Catalysed by 5'-nucleotidase: SRU_1491; 5'/3'-nucleotidase: surE.
dGMP <=> dGDP. ATP + dGMP <=> ADP + dGDP (R02090, EC 2.7.4.8). Catalysed by guanylate kinase: SRU_0030.
N6-Succino-2-amino-2'-deoxyadenylate => dZMP. N6-Succino-2-amino-2'-deoxyadenylate <=> dZMP + Fumarate (R12851, EC 4.3.2.2). Catalysed by adenylosuccinate lyase: purB.
dZMP => dZDP. dZMP + ATP <=> dZDP + ADP (R12852, EC 2.7.4.8). Catalysed by guanylate kinase: SRU_0030.
dZDP => dZTP. dZDP + ATP <=> dZTP + ADP (R12853, EC 2.7.4.6). Catalysed by nucleoside-diphosphate kinase: ndk.
Deoxyguanosine <=> Guanine. Deoxyguanosine + Orthophosphate <=> Guanine + 2-Deoxy-D-ribose 1-phosphate (R01969, EC 2.4.2.1). Catalysed by purine-nucleoside phosphorylase: SRU_0692, deoD.
GTP => Guanosine 3'-diphosphate 5'-triphosphate. ATP + GTP <=> AMP + Guanosine 3'-diphosphate 5'-triphosphate (R00429, EC 2.7.6.5). Catalysed by GTP diphosphokinase / guanosine-3',5'-bis(diphosphate) 3'-diphosphatase: spoT (SRU_1062).
Guanosine 3'-diphosphate 5'-triphosphate <=> Guanosine 3',5'-bis(diphosphate). Guanosine 3'-diphosphate 5'-triphosphate + H2O <=> Guanosine 3',5'-bis(diphosphate) + Orthophosphate (R03409, EC 3.6.1.11, 3.6.1.40). Catalysed by exopolyphosphatase / guanosine-5'-triphosphate,3'-diphosphate pyrophosphatase: SRU_0822, ppx (SRU_1442).
Guanosine 3',5'-bis(diphosphate) <=> GDP. Guanosine 3',5'-bis(diphosphate) + H2O <=> GDP + Diphosphate (R00336, EC 3.1.7.2). Catalysed by GTP diphosphokinase / guanosine-3',5'-bis(diphosphate) 3'-diphosphatase: spoT.
IDP <=> ITP. ATP + IDP <=> ADP + ITP (R00722, EC 2.7.4.6). Catalysed by nucleoside-diphosphate kinase: ndk.
ITP => IMP. ITP + H2O <=> IMP + Diphosphate (R00720, EC 3.6.1.66). Catalysed by XTP/dITP diphosphohydrolase: rdgB.
ADP-ribose => D-Ribose 5-phosphate. ADP-ribose + H2O <=> AMP + D-Ribose 5-phosphate (R01054, EC 3.6.1.13, 3.6.1.-). Catalysed by ADP-ribose diphosphatase: SRU_2115.
XTP => Xanthosine 5'-phosphate. XTP + H2O <=> Xanthosine 5'-phosphate + Diphosphate (R02720, EC 3.6.1.66). Catalysed by XTP/dITP diphosphohydrolase: rdgB.
dIDP <=> dITP. ATP + dIDP <=> ADP + dITP (R03530, EC 2.7.4.6). Catalysed by nucleoside-diphosphate kinase: ndk.
dITP => 2'-Deoxyinosine 5'-phosphate. dITP + H2O <=> 2'-Deoxyinosine 5'-phosphate + Diphosphate (R03531, EC 3.6.1.66). Catalysed by XTP/dITP diphosphohydrolase: rdgB.
3'-AMP => Adenosine. 3'-AMP + H2O <=> Adenosine + Orthophosphate (R01562, EC 3.1.3.6). Catalysed by 5'/3'-nucleotidase: surE.
Guanosine 3'-phosphate => Guanosine. Guanosine 3'-phosphate + H2O <=> Guanosine + Orthophosphate (R02148, EC 3.1.3.6). Catalysed by 5'/3'-nucleotidase: surE.
Sulfate => Adenylyl sulfate. ATP + Sulfate <=> Diphosphate + Adenylyl sulfate (R00529, EC 2.7.7.4). Catalysed by bifunctional enzyme CysN/CysC: SRU_0581; sulfate adenylyltransferase subunit 2: cysD (SRU_0580).
Adenylyl sulfate => 3'-Phosphoadenylyl sulfate. ATP + Adenylyl sulfate <=> ADP + 3'-Phosphoadenylyl sulfate (R00509, EC 2.7.1.25). Catalysed by bifunctional enzyme CysN/CysC: SRU_0581.
Adenylyl sulfate => P1,P4-Bis(5'-adenosyl)tetraphosphate. Adenylyl sulfate + ATP <=> Sulfate + P1,P4-Bis(5'-adenosyl)tetraphosphate (R01618, EC 2.7.7.53). Catalysed by ATP adenylyltransferase: SRU_1066.

Modules complete in this genome:
De novo purine biosynthesis, PRPP + glutamine => IMP (M00048)
Adenine ribonucleotide biosynthesis, IMP => ADP,ATP (M00049)
Guanine ribonucleotide biosynthesis, IMP => GDP,GTP (M00050)
Deoxyribonucleotide biosynthesis, ADP/GDP/CDP/UDP => dATP/dGTP/dCTP/dUTP (M00053)
PRPP biosynthesis, ribose-5P => PRPP (M00005)
